ADP-L-glycero-beta-D-manno-heptose biosynthesis in Halopseudomonas laoshanensis

Class: Nucleotide-sugar biosynthesis. Proteins placed by automatic annotation (unreviewed entries).

Sub-pathway: ADP-L-glycero-beta-D-manno-heptose from D-glycero-beta-D-manno-heptose 7-phosphate
Step 3 of 4: D-glycero-beta-D-manno-heptose 1-phosphate adenylyltransferase (EC 2.7.7.70); D-glycero-beta-D-manno-heptose-7-phosphate kinase (EC 2.7.1.167). Genes: hldE (DT594_08345, A0A7V7KW68)
  D-glycero-beta-D-manno-heptose 1-phosphate + ATP + H(+) = ADP-D-glycero-beta-D-manno-heptose + diphosphate [RHEA:27465]
  D-glycero-beta-D-manno-heptose 7-phosphate + ATP = D-glycero-beta-D-manno-heptose 1,7-bisphosphate + ADP + H(+) [RHEA:27473]
